Organism: Geosporobacter subterraneus DSM 17957. Proteins placed by automatic annotation (unreviewed entries).

Sub-pathway: AMP from IMP
Step 1 of 2: adenylosuccinate synthase (EC 6.3.4.4). Genes: purA (SAMN02745975_02393, A0A1M6KF72)
  IMP + L-aspartate + GTP = N(6)-(1,2-dicarboxyethyl)-AMP + GDP + phosphate + 2 H(+) [RHEA:15753]
Step 2 of 2: adenylosuccinate lyase (EC 4.3.2.2). Genes: SAMN02745975_00573 (A0A1M6DYT4)
  N(6)-(1,2-dicarboxyethyl)-AMP = fumarate + AMP [RHEA:16853]
  (2S)-2-[5-amino-1-(5-phospho-beta-D-ribosyl)imidazole-4-carboxamido]succinate = 5-amino-1-(5-phospho-beta-D-ribosyl)imidazole-4-carboxamide + fumarate [RHEA:23920]

Pathway: AMP biosynthesis via de novo pathway (purine metabolism) in Geosporobacter subterraneus DSM 17957.
